Organism: Beta vulgaris
Source: MapMan bin assignment (PLAZA 5.0)

Genes assigned to this bin (1):
- EL10Ac5g10520

MapMan bin: Amino acid metabolism > degradation > branched-chain amino acid > leucine > methylcrotonoyl-CoA carboxylase heterodimer > subunit alpha
Identifier: 4.2.7.5.1.1
Parent bin: Amino acid metabolism > degradation > branched-chain amino acid > leucine > methylcrotonoyl-CoA carboxylase heterodimer
